L-serine biosynthesis in Rhodanobacter spathiphylli B39

Class: Amino-acid biosynthesis. Proteins placed by automatic annotation (unreviewed entries).

Sub-pathway: L-serine from 3-phospho-D-glycerate
Step 1 of 3: phosphoglycerate dehydrogenase (EC 1.1.1.95); 2-oxoglutarate reductase (EC 1.1.1.399). Genes: UU7_00922 (I4W5D8)
  (2R)-3-phosphoglycerate + NAD(+) = 3-phosphooxypyruvate + NADH + H(+) [RHEA:12641]
  (R)-2-hydroxyglutarate + NAD(+) = 2-oxoglutarate + NADH + H(+) [RHEA:49612]
Step 2 of 3: phosphoserine transaminase (EC 2.6.1.52). Genes: serC (UU7_12843, I4VWP7)
  O-phospho-L-serine + 2-oxoglutarate = 3-phosphooxypyruvate + L-glutamate [RHEA:14329]
  4-(phosphooxy)-L-threonine + 2-oxoglutarate = (R)-3-hydroxy-2-oxo-4-phosphooxybutanoate + L-glutamate [RHEA:16573]
